Glyoxylate and dicarboxylate metabolism in Flavobacterium ummariense DS 12
Subsystem of EMBL GEMs Flavobacterium ummariense DS 12, a genome-scale metabolic model of Flavobacterium ummariense DS 12. It holds 3 reactions and 2 genes.
The model file names no subsystems; reactions are grouped by the subsystem or pathway that their identifiers have in BiGG, VMH, KEGG or MetaCyc, so a group may be only a fragment of its pathway.

- Glycolate + O2 → Glyoxylate + Hydrogen peroxide in the cytosol. Glycolate oxidase (EC 1.1.3.15), encoded by WP_091526195.1.
- Glyoxylate + H2O + Nicotinamide adenine dinucleotide → 2 H+ + Nicotinamide adenine dinucleotide - reduced + Oxalate in the cytosol. Glyoxylate oxidase, encoded by WP_091526095.1.
- Glyoxylate + L-Serine ⇌ Glycine + Hydroxypyruvate in the cytosol. Serine-glyoxilate aminotransferase (EC 2.6.1.45), no gene assigned.

Genes: WP_091526095.1, WP_091526195.1